Receptor: BST1
Organism: Gallus gallus

Ligands in cell-cell communication lists:
- SCRG1: listed by ConnectomeDB2025; inferred from the human pair; PMID 24413464